IMP biosynthesis via salvage pathway in Podarcis muralis

Class: Purine metabolism. Proteins placed by automatic annotation (unreviewed entries).

Sub-pathway: IMP from AMP
Step 1 of 1: AMP deaminase (EC 3.5.4.6). Genes: AMPD3 (A0A670HTN2), AMPD1 (A0A670HYR5), AMPD2 (A0A670J2M5)
  AMP + H2O + H(+) = IMP + NH4(+) [RHEA:14777]

Sub-pathway: IMP from hypoxanthine
Step 1 of 1: hypoxanthine phosphoribosyltransferase (EC 2.4.2.8). Genes: ARHGAP21 (A0A670JAY4)
  IMP + diphosphate = hypoxanthine + 5-phospho-alpha-D-ribose 1-diphosphate [RHEA:17973]
Step 1 of 1: hypoxanthine phosphoribosyltransferase (EC 2.4.2.8). Genes: HPRT1 (A0A670K8Y2)
  IMP + diphosphate = hypoxanthine + 5-phospho-alpha-D-ribose 1-diphosphate [RHEA:17973]
  GMP + diphosphate = guanine + 5-phospho-alpha-D-ribose 1-diphosphate [RHEA:25424]
